# Aminoacyl-tRNA biosynthesis - Enterocloster clostridioformis
KEGG pathway eclf00970
Organism: Enterocloster clostridioformis (Prokaryotes > Bacteria > Clostridia > Enterocloster)
The steps and any description are KEGG's general ones. This genome's genes are matched to them by orthology.
Only part of this genome's gene assignments is listed here.
Class: Genetic Information Processing > Translation

[Reactions]
* L-Tyrosine => L-Tyrosyl-tRNA(Tyr). ATP + L-Tyrosine + tRNA(Tyr) <=> AMP + Diphosphate + L-Tyrosyl-tRNA(Tyr) (R02918, EC 6.1.1.1). Catalysed by tyrosyl-tRNA synthetase: tyrS (QMP25_00390).
* L-Arginine => L-Arginyl-tRNA(Arg). ATP + L-Arginine + tRNA(Arg) <=> AMP + Diphosphate + L-Arginyl-tRNA(Arg) (R03646, EC 6.1.1.19). Catalysed by arginyl-tRNA synthetase: argS (QMP25_11730).
* L-Aspartate => L-Aspartyl-tRNA(Asn). ATP + L-Aspartate + tRNA(Asn) <=> AMP + Diphosphate + L-Aspartyl-tRNA(Asn) (R03647, EC 6.1.1.23). Catalysed by nondiscriminating aspartyl-tRNA synthetase: aspS (QMP25_16980).
* L-Asparagine => L-Asparaginyl-tRNA(Asn). ATP + L-Asparagine + tRNA(Asn) <=> AMP + Diphosphate + L-Asparaginyl-tRNA(Asn) (R03648, EC 6.1.1.22). Catalysed by asparaginyl-tRNA synthetase: asnS (QMP25_27450).
* L-Asparaginyl-tRNA(Asn) => L-Aspartyl-tRNA(Asn). L-Asparaginyl-tRNA(Asn) + L-Glutamate + Orthophosphate + ADP <=> L-Aspartyl-tRNA(Asn) + L-Glutamine + ATP + H2O (R04212, EC 6.3.5.6). Catalysed by aspartyl-tRNA(Asn)/glutamyl-tRNA(Gln) amidotransferase subunit A: gatA (QMP25_16970); aspartyl-tRNA(Asn)/glutamyl-tRNA(Gln) amidotransferase subunit B: gatB (QMP25_16965); aspartyl-tRNA(Asn)/glutamyl-tRNA(Gln) amidotransferase subunit C: gatC (QMP25_16975).
* L-Cysteine => L-Cysteinyl-tRNA(Cys). ATP + L-Cysteine + tRNA(Cys) <=> AMP + Diphosphate + L-Cysteinyl-tRNA(Cys) (R03650, EC 6.1.1.16). Catalysed by cysteinyl-tRNA synthetase: cysS (QMP25_21275).
* L-Glutamine => Glutaminyl-tRNA. ATP + L-Glutamine + tRNA(Gln) <=> AMP + Diphosphate + Glutaminyl-tRNA (R03652, EC 6.1.1.18). Catalysed by glutaminyl-tRNA synthetase: QMP25_21155.
* Glutaminyl-tRNA => L-Glutamyl-tRNA(Gln). Glutaminyl-tRNA + L-Glutamate + Orthophosphate + ADP <=> L-Glutamyl-tRNA(Gln) + L-Glutamine + ATP + H2O (R03905, EC 6.3.5.7). Catalysed by aspartyl-tRNA(Asn)/glutamyl-tRNA(Gln) amidotransferase subunit A: gatA; aspartyl-tRNA(Asn)/glutamyl-tRNA(Gln) amidotransferase subunit B: gatB; aspartyl-tRNA(Asn)/glutamyl-tRNA(Gln) amidotransferase subunit C: gatC.
* L-Histidine => L-Histidyl-tRNA(His). ATP + L-Histidine + tRNA(His) <=> AMP + Diphosphate + L-Histidyl-tRNA(His) (R03655, EC 6.1.1.21). Catalysed by histidyl-tRNA synthetase: hisS (QMP25_31455).
* L-Isoleucine => L-Isoleucyl-tRNA(Ile). ATP + L-Isoleucine + tRNA(Ile) <=> AMP + Diphosphate + L-Isoleucyl-tRNA(Ile) (R03656, EC 6.1.1.5). Catalysed by isoleucyl-tRNA synthetase: ileS (QMP25_04255), ileS (QMP25_13920).
* L-Leucine => L-Leucyl-tRNA. ATP + L-Leucine + tRNA(Leu) <=> AMP + Diphosphate + L-Leucyl-tRNA (R03657, EC 6.1.1.4). Catalysed by leucyl-tRNA synthetase: leuS (QMP25_13395).
* L-Lysine => L-Lysyl-tRNA. ATP + L-Lysine + tRNA(Lys) <=> AMP + Diphosphate + L-Lysyl-tRNA (R03658, EC 6.1.1.6). Catalysed by lysyl-tRNA synthetase, class II: lysS (QMP25_05630).
* L-Methionine => L-Methionyl-tRNA. ATP + L-Methionine + tRNA(Met) <=> AMP + Diphosphate + L-Methionyl-tRNA (R03659, EC 6.1.1.10). Catalysed by methionyl-tRNA synthetase: metG (QMP25_27360).
* L-Methionyl-tRNA + 10-Formyltetrahydrofolate <=> Tetrahydrofolate + N-Formylmethionyl-tRNA (R03940, EC 2.1.2.9). Catalysed by methionyl-tRNA formyltransferase: fmt (QMP25_06370).
* L-Phenylalanine => L-Phenylalanyl-tRNA(Phe). ATP + L-Phenylalanine + tRNA(Phe) <=> AMP + Diphosphate + L-Phenylalanyl-tRNA(Phe) (R03660, EC 6.1.1.20). Catalysed by phenylalanyl-tRNA synthetase alpha chain: pheS (QMP25_13685); phenylalanyl-tRNA synthetase beta chain: pheT (QMP25_13680).
* L-Proline => L-Prolyl-tRNA(Pro). ATP + L-Proline + tRNA(Pro) <=> AMP + Diphosphate + L-Prolyl-tRNA(Pro) (R03661, EC 6.1.1.15). Catalysed by prolyl-tRNA synthetase: proS (QMP25_26745).
* L-Serine => L-Seryl-tRNA(Ser). ATP + L-Serine + tRNA(Ser) <=> AMP + Diphosphate + L-Seryl-tRNA(Ser) (R03662, EC 6.1.1.11). Catalysed by seryl-tRNA synthetase: serS (QMP25_06435).
* L-Threonine => L-Threonyl-tRNA(Thr). ATP + L-Threonine + tRNA(Thr) <=> AMP + Diphosphate + L-Threonyl-tRNA(Thr) (R03663, EC 6.1.1.3). Catalysed by threonyl-tRNA synthetase: thrS (QMP25_29380).
* L-Tryptophan => L-Tryptophanyl-tRNA(Trp). ATP + L-Tryptophan + tRNA(Trp) <=> AMP + Diphosphate + L-Tryptophanyl-tRNA(Trp) (R03664, EC 6.1.1.2). Catalysed by tryptophanyl-tRNA synthetase: trpS (QMP25_09795).
* L-Valine => L-Valyl-tRNA(Val). ATP + L-Valine + tRNA(Val) <=> AMP + Diphosphate + L-Valyl-tRNA(Val) (R03665, EC 6.1.1.9). Catalysed by valyl-tRNA synthetase: QMP25_10615.
* L-Aspartate => L-Aspartyl-tRNA(Asp). tRNA(Asp) + L-Aspartate + ATP <=> L-Aspartyl-tRNA(Asp) + Diphosphate + AMP (R05577, EC 6.1.1.12, 6.1.1.23). Catalysed by aspartyl-tRNA synthetase: aspS (QMP25_31460); nondiscriminating aspartyl-tRNA synthetase: aspS.
* L-Glutamate => L-Glutamyl-tRNA(Glu). tRNA(Glu) + L-Glutamate + ATP <=> L-Glutamyl-tRNA(Glu) + Diphosphate + AMP (R05578, EC 6.1.1.17). Catalysed by glutamyl-tRNA synthetase: gltX (QMP25_03035).
* L-Serine => L-Seryl-tRNA(Sec). ATP + L-Serine + tRNA(Sec) <=> AMP + Diphosphate + L-Seryl-tRNA(Sec) (R08218, EC 6.1.1.11). Catalysed by seryl-tRNA synthetase: serS.
* L-Seryl-tRNA(Sec) => L-Selenocysteinyl-tRNA(Sec). L-Seryl-tRNA(Sec) + Selenophosphoric acid <=> L-Selenocysteinyl-tRNA(Sec) + Orthophosphate (R08219, EC 2.9.1.1). Catalysed by L-seryl-tRNA(Ser) seleniumtransferase: selA (QMP25_29255).

[Other genes on the map]
* QMP25_28600: tRNA-Ile [K14227]
